Methane metabolism - Nitrogeniibacter mangrovi
KEGG pathway azq00680
Organism: Nitrogeniibacter mangrovi (Prokaryotes > Bacteria > Betaproteobacteria > Nitrogeniibacter)
Projected from a reference pathway through KEGG orthologs, so not all of it need apply to this organism.
Class: Metabolism > Energy metabolism

[Serine biosynthesis, glycerate-3P => serine (module M00020, complete in this genome)]
Step 1: 3-Phospho-D-glycerate => 3-Phosphonooxypyruvate. 3-Phospho-D-glycerate + NAD+ <=> 3-Phosphonooxypyruvate + NADH + H+ (R01513, EC 1.1.1.95). Catalysed by D-3-phosphoglycerate dehydrogenase / 2-oxoglutarate reductase: G3580_04600, G3580_09900.
Step 2: 3-Phosphonooxypyruvate => O-Phospho-L-serine. O-Phospho-L-serine + 2-Oxoglutarate <=> 3-Phosphonooxypyruvate + L-Glutamate (R04173, EC 2.6.1.52). Catalysed by phosphoserine aminotransferase: serC (G3580_06830), serC (G3580_07750).
Step 3: O-Phospho-L-serine => L-Serine. O-Phospho-L-serine + H2O <=> L-Serine + Orthophosphate (R00582, EC 3.1.3.3). Catalysed by phosphoserine phosphatase: serB (G3580_10200); phosphoserine / homoserine phosphotransferase: thrH (G3580_18395).

[Formaldehyde assimilation, serine pathway (module M00346, partly present)]
Step 1: Glycine => L-Serine. 5,10-Methylenetetrahydrofolate + Glycine + H2O <=> Tetrahydrofolate + L-Serine (R00945, EC 2.1.2.1). Catalysed by glycine hydroxymethyltransferase: G3580_13105.
Step 2: L-Serine => Hydroxypyruvate. Reaction R00588. No gene is listed for this step.
Step 3: Hydroxypyruvate => D-Glycerate. D-Glycerate + NAD+ <=> Hydroxypyruvate + NADH + H+ (R01388, EC 1.1.1.29). Catalysed by glycerate dehydrogenase: G3580_15935.
Step 4: D-Glycerate => 2-Phospho-D-glycerate. D-Glycerate + ATP <=> 2-Phospho-D-glycerate + ADP (R08572, EC 2.7.1.165). Catalysed by glycerate 2-kinase: G3580_11500.
Step 5: 2-Phospho-D-glycerate <=> Phosphoenolpyruvate. 2-Phospho-D-glycerate <=> Phosphoenolpyruvate + H2O (R00658, EC 4.2.1.11). Catalysed by enolase 1/2/3: eno (G3580_09640).
Step 6: Phosphoenolpyruvate => Oxaloacetate. Orthophosphate + Oxaloacetate <=> H2O + Phosphoenolpyruvate + CO2 (R00345, EC 4.1.1.31). Catalysed by phosphoenolpyruvate carboxylase: ppc (G3580_05455).
Step 7: Oxaloacetate => (S)-Malate. (S)-Malate + NAD+ <=> Oxaloacetate + NADH + H+ (R00342, EC 1.1.1.37). Catalysed by malate dehydrogenase: G3580_08775.
Step 8: (S)-Malate => L-Malyl-CoA. Reaction R01256. No gene is listed for this step.
Step 9: L-Malyl-CoA => Glyoxylate. Reaction R00473. No gene is listed for this step.
Step 10: Glyoxylate => Glycine. Reaction R00588. No gene is listed for this step.

[Formaldehyde assimilation, ribulose monophosphate pathway (module M00345, partly present)]
Step 1: D-Ribulose 5-phosphate + Formaldehyde => D-arabino-Hex-3-ulose 6-phosphate. Reaction R05338. No gene is listed for this step.
Step 2: D-arabino-Hex-3-ulose 6-phosphate => D-Fructose 6-phosphate. Reaction R05339. No gene is listed for this step.
Step 3: D-Fructose 6-phosphate => D-Fructose 1,6-bisphosphate. ATP + D-Fructose 6-phosphate <=> ADP + D-Fructose 1,6-bisphosphate (R00756, EC 2.7.1.11). Catalysed by ATP-dependent phosphofructokinase / diphosphate-dependent phosphofructokinase: G3580_11695.
Step 4: D-Fructose 1,6-bisphosphate <=> D-Glyceraldehyde 3-phosphate. D-Fructose 1,6-bisphosphate <=> Glycerone phosphate + D-Glyceraldehyde 3-phosphate (R01068, EC 4.1.2.13). Catalysed by fructose-bisphosphate aldolase, class II: G3580_05620, G3580_06215.

[Further reactions]
- Acetate <=> Acetyl phosphate. ATP + Acetate <=> ADP + Acetyl phosphate (R00315, EC 2.7.2.1). Catalysed by acetate kinase: G3580_03575.
- Acetyl phosphate <=> Acetyl-CoA. Acetyl-CoA + Orthophosphate <=> CoA + Acetyl phosphate (R00230, EC 2.3.1.8). Catalysed by phosphate acetyltransferase: G3580_03580.
- Acetate <=> Acetyl-CoA. ATP + Acetate + CoA <=> AMP + Diphosphate + Acetyl-CoA (R00235, EC 6.2.1.1). Catalysed by acetyl-CoA synthetase: G3580_00130, G3580_12825, G3580_13600, acs (G3580_15480).
- [5-(Aminomethyl)furan-3-yl]methyl phosphate => [5-(Aminomethyl)furan-3-yl]methyl diphosphate. [5-(Aminomethyl)furan-3-yl]methyl phosphate + ATP <=> [5-(Aminomethyl)furan-3-yl]methyl diphosphate + ADP (R11039, EC 2.7.4.31). Catalysed by 5-(aminomethyl)-3-furanmethanol phosphate kinase: G3580_02745.
- (2R)-3-Sulfolactate => 3-Sulfopyruvate. (2R)-3-Sulfolactate + NAD+ <=> 3-Sulfopyruvate + NADH + H+ (R07136, EC 1.1.1.37). Catalysed by malate dehydrogenase: G3580_08775.
- D-Fructose 1,6-bisphosphate => D-Fructose 6-phosphate. D-Fructose 1,6-bisphosphate + H2O <=> D-Fructose 6-phosphate + Orthophosphate (R00762, EC 3.1.3.11). Catalysed by fructose-1,6-bisphosphatase I / sedoheptulose-1,7-bisphosphatase: G3580_06230.
- CO2 <=> CO. CO + H2O + 2 Oxidized ferredoxin <=> CO2 + 2 Reduced ferredoxin + 2 H+ (R07157, EC 1.2.7.4). Catalysed by anaerobic carbon-monoxide dehydrogenase iron sulfur subunit: G3580_13880.
- Methanol => Formaldehyde. Methanol + 2 Ferricytochrome cL <=> Formaldehyde + 2 Ferrocytochrome cL + 2 H+ (R01146, EC 1.1.2.10). Catalysed by lanthanide-dependent methanol dehydrogenase: G3580_02750.
- L-Serine => 5,10-Methylenetetrahydromethanopterin. L-Serine + 5,6,7,8-Tetrahydromethanopterin <=> 5,10-Methylenetetrahydromethanopterin + Glycine + H2O (R09099, EC 2.1.2.1). Catalysed by glycine hydroxymethyltransferase: G3580_13105.
- 2-Phospho-D-glycerate <=> 3-Phospho-D-glycerate (R01518, EC 5.4.2.11). Catalysed by 2,3-bisphosphoglycerate-dependent phosphoglycerate mutase: gpmA (G3580_13140); 2,3-bisphosphoglycerate-dependent phosphoglycerate mutase: G3580_13100.
- Formate => CO2. Formate + NAD+ <=> H+ + CO2 + NADH (R00519, EC 1.17.1.9). Catalysed by formate dehydrogenase major subunit: G3580_00960, fdhF (G3580_09985); formate dehydrogenase iron-sulfur subunit: G3580_00965, G3580_09990; formate dehydrogenase subunit delta: G3580_09975; formate dehydrogenase subunit gamma: G3580_00975, G3580_09995.
- Pyruvate => Phosphoenolpyruvate. ATP + Pyruvate + H2O <=> AMP + Phosphoenolpyruvate + Orthophosphate (R00199, EC 2.7.9.2). Catalysed by pyruvate, water dikinase: ppsA (G3580_09545).
- Methylamine => Formaldehyde. Methylamine + H2O + 2 Amicyanin <=> Formaldehyde + Ammonia + 2 Reduced amicyanin + 2 H+ (R00606, EC 1.4.9.1). Catalysed by quinohemoprotein amine dehydrogenase: peaA (G3580_00160).
- S-(Hydroxymethyl)glutathione => S-Formylglutathione. S-(Hydroxymethyl)glutathione + NAD+ <=> S-Formylglutathione + NADH + H+ (R06983, EC 1.1.1.284). Catalysed by S-(hydroxymethyl)glutathione dehydrogenase / alcohol dehydrogenase: G3580_19630.
- S-Formylglutathione => Formate. S-Formylglutathione + H2O <=> Formate + Glutathione (R00527, EC 3.1.2.12). Catalysed by S-formylglutathione hydrolase: fghA (G3580_19635).
- Methylamine => N-Methyl-L-glutamate. Methylamine + L-Glutamate <=> Ammonia + N-Methyl-L-glutamate (R01586, EC 2.1.1.21). Catalysed by methylamine---glutamate N-methyltransferase subunit A: G3580_05305; methylamine---glutamate N-methyltransferase subunit B: G3580_05300; methylamine---glutamate N-methyltransferase subunit C: G3580_05295.

[Modules complete in this genome]
- Serine biosynthesis, glycerate-3P => serine (M00020)
